Pathway: Fatty acid degradation - Mucilaginibacter sabulilitoris
KEGG pathway msab00071
Organism: Mucilaginibacter sabulilitoris (Prokaryotes > Bacteria > Bacteroidota > Mucilaginibacter)
The steps and any description are KEGG's general ones. This genome's genes are matched to them by orthology.
Class: Metabolism > Lipid metabolism

[Reactions]
(S)-3-Hydroxyhexadecanoyl-CoA <=> 3-Oxopalmitoyl-CoA. (S)-3-Hydroxyhexadecanoyl-CoA + NAD+ <=> 3-Oxopalmitoyl-CoA + NADH + H+ (R04737, EC 1.1.1.35). Catalysed by 3-hydroxyacyl-CoA dehydrogenase: SNE25_19125.
3-Oxopalmitoyl-CoA <=> Tetradecanoyl-CoA + Acetyl-CoA. Tetradecanoyl-CoA + Acetyl-CoA <=> CoA + 3-Oxopalmitoyl-CoA (R03991, EC 2.3.1.16). Catalysed by acetyl-CoA acyltransferase: SNE25_19130.
(S)-3-Hydroxytetradecanoyl-CoA <=> 3-Oxotetradecanoyl-CoA. (S)-3-Hydroxytetradecanoyl-CoA + NAD+ <=> 3-Oxotetradecanoyl-CoA + NADH (R04739, EC 1.1.1.35). Catalysed by 3-hydroxyacyl-CoA dehydrogenase: SNE25_19125.
3-Oxotetradecanoyl-CoA <=> Lauroyl-CoA + Acetyl-CoA. Lauroyl-CoA + Acetyl-CoA <=> CoA + 3-Oxotetradecanoyl-CoA (R03858, EC 2.3.1.16). Catalysed by acetyl-CoA acyltransferase: SNE25_19130.
(S)-3-Hydroxydodecanoyl-CoA <=> 3-Oxododecanoyl-CoA. (S)-3-Hydroxydodecanoyl-CoA + NAD+ <=> 3-Oxododecanoyl-CoA + NADH + H+ (R04741, EC 1.1.1.35). Catalysed by 3-hydroxyacyl-CoA dehydrogenase: SNE25_19125.
3-Oxododecanoyl-CoA <=> Decanoyl-CoA + Acetyl-CoA. Decanoyl-CoA + Acetyl-CoA <=> CoA + 3-Oxododecanoyl-CoA (R04742, EC 2.3.1.16). Catalysed by acetyl-CoA acyltransferase: SNE25_19130.
(S)-Hydroxydecanoyl-CoA <=> 3-Oxodecanoyl-CoA. (S)-Hydroxydecanoyl-CoA + NAD+ <=> 3-Oxodecanoyl-CoA + NADH + H+ (R04743, EC 1.1.1.35). Catalysed by 3-hydroxyacyl-CoA dehydrogenase: SNE25_19125.
3-Oxodecanoyl-CoA <=> Octanoyl-CoA + Acetyl-CoA. Octanoyl-CoA + Acetyl-CoA <=> CoA + 3-Oxodecanoyl-CoA (R03778, EC 2.3.1.16). Catalysed by acetyl-CoA acyltransferase: SNE25_19130.
(S)-3-Hydroxyoctanoyl-CoA <=> 3-Oxooctanoyl-CoA. (S)-3-Hydroxyoctanoyl-CoA + NAD+ <=> 3-Oxooctanoyl-CoA + NADH + H+ (R04745, EC 1.1.1.35). Catalysed by 3-hydroxyacyl-CoA dehydrogenase: SNE25_19125.
3-Oxooctanoyl-CoA <=> Hexanoyl-CoA + Acetyl-CoA. Hexanoyl-CoA + Acetyl-CoA <=> CoA + 3-Oxooctanoyl-CoA (R04747, EC 2.3.1.16). Catalysed by acetyl-CoA acyltransferase: SNE25_19130.
(S)-Hydroxyhexanoyl-CoA <=> 3-Oxohexanoyl-CoA. (S)-Hydroxyhexanoyl-CoA + NAD+ <=> 3-Oxohexanoyl-CoA + NADH + H+ (R04748, EC 1.1.1.35). Catalysed by 3-hydroxyacyl-CoA dehydrogenase: SNE25_19125.
3-Oxohexanoyl-CoA <=> Butanoyl-CoA + Acetyl-CoA. Acetyl-CoA + Butanoyl-CoA <=> CoA + 3-Oxohexanoyl-CoA (R01177, EC 2.3.1.16, 2.3.1.9). Catalysed by acetyl-CoA C-acetyltransferase: SNE25_24595; acetyl-CoA acyltransferase: SNE25_19130.
(S)-3-Hydroxybutanoyl-CoA <=> Acetoacetyl-CoA. (S)-3-Hydroxybutanoyl-CoA + NAD+ <=> Acetoacetyl-CoA + NADH + H+ (R01975, EC 1.1.1.35). Catalysed by 3-hydroxyacyl-CoA dehydrogenase: SNE25_19125.
Acetoacetyl-CoA <=> Acetyl-CoA. 2 Acetyl-CoA <=> CoA + Acetoacetyl-CoA (R00238, EC 2.3.1.16, 2.3.1.9). Catalysed by acetyl-CoA C-acetyltransferase: SNE25_24595; acetyl-CoA acyltransferase: SNE25_19130.
Hexadecanoic acid <=> Palmitoyl-CoA. ATP + Hexadecanoic acid + CoA <=> AMP + Palmitoyl-CoA + Diphosphate (R01280, EC 6.2.1.3). Catalysed by long-chain-fatty-acid---CoA ligase: SNE25_19135, SNE25_22700.
Glutaryl-CoA => Crotonoyl-CoA. Glutaryl-CoA + FAD <=> FADH2 + Crotonoyl-CoA + CO2 (R02487, EC 1.3.8.6). Catalysed by glutaryl-CoA dehydrogenase: SNE25_17665.

[Modules complete in this genome]
beta-Oxidation, acyl-CoA synthesis (M00086)
